Organism: Thermohalobacter berrensis. Proteins placed by automatic annotation (unreviewed entries).

Sub-pathway: L-asparagine from L-aspartate (ammonia route)
Step 1 of 1: aspartate--ammonia ligase (EC 6.3.1.1). Genes: asnA (BET03_10585, A0A419T5G1)
  L-aspartate + NH4(+) + ATP = L-asparagine + AMP + diphosphate + H(+) [RHEA:11372]

Pathway: L-asparagine biosynthesis (amino-acid biosynthesis) in Thermohalobacter berrensis.
